Purine metabolism in Helicobacter muridarum ST1
Subsystem of EMBL GEMs Helicobacter muridarum ST1, a genome-scale metabolic model of Helicobacter muridarum ST1. It holds 3 reactions and 1 gene.
The model file names no subsystems; reactions are grouped by the subsystem or pathway that their identifiers have in BiGG, VMH, KEGG or MetaCyc, so a group may be only a fragment of its pathway.

reaction | equation | compartment | EC | gene rule | PMID
AICART2 | 5-Amino-1-(5-Phospho-D-ribosyl)imidazole-4-carboxamide + ATP + Formate => ADP + 5-Formamido-1-(5-phospho-D-ribosyl)imidazole-4-carboxamide + Phosphate | cytosol | 6.3.4.23 | - | -
Allantoin transport in via proton symport | Allantoin [extracellular space] + H+ [extracellular space] <=> Allantoin [cytosol] + H+ [cytosol] | several | - | WP_034557351.1 | -
Deoxyadenosine kinase | ATP + Deoxyadenosine => ADP + DAMP + H+ | cytosol | 2.7.1.76 | - | -